Arginine and proline metabolism in Thermotoga petrophila RKU-1
Subsystem of KBase model GCF_000016785.1, a genome-scale metabolic model of Thermotoga petrophila RKU-1. It holds 13 reactions and 9 genes.
The model file names no subsystems; reactions are grouped by the subsystem or pathway that their identifiers have in BiGG, VMH, KEGG or MetaCyc, so a group may be only a fragment of its pathway.

reaction | equation | compartment | EC | gene rule | PMID
N2-Acetyl-L-ornithine:2-oxoglutarate aminotransferase | 2-Oxoglutarate + N-Acetylornithine <-> L-Glutamate + 2-Acetamido-5-oxopentanoate | cytosol | 2.6.1.11 | TPET_RS05460 | -
ATP:L-glutamate 5-phosphotransferase | ATP + L-Glutamate <-> ADP + L-Glutamyl 5-phosphate | cytosol | 2.7.2.11 | TPET_RS03135 | -
L-glutamate-5-semialdehyde:NADP+ 5-oxidoreductase (phosphorylating) | NADPH + H+ + L-Glutamyl 5-phosphate -> NADP + Phosphate + L-Glutamate5-semialdehyde | cytosol | 1.2.1.41 | TPET_RS03140 | -
L-glutamate 5-semialdehyde dehydratase (spontaneous) | L-Glutamate5-semialdehyde -> H2O + H+ + 1-Pyrroline-5-carboxylate | cytosol | - | - | -
L-Proline:NADP+ 5-oxidoreductase | NADP + L-Proline <-> NADPH + 2 H+ + 1-Pyrroline-5-carboxylate | cytosol | 1.5.1.2 | TPET_RS01710 | -
L-Proline:NAD+ 5-oxidoreductase | NAD + L-Proline <-> NADH + 2 H+ + 1-Pyrroline-5-carboxylate | cytosol | 1.5.1.2 | TPET_RS01710 | -
Acetyl-CoA:L-glutamate N-acetyltransferase | Acetyl-CoA + L-Glutamate -> CoA + H+ + N-Acetyl-L-glutamate | cytosol | 2.3.1.1 | TPET_RS05450 | -
N2-Acetyl-L-ornithine:L-glutamate N-acetyltransferase | L-Glutamate + N-Acetylornithine <-> Ornithine + N-Acetyl-L-glutamate | cytosol | 2.3.1.35 | TPET_RS05450 | -
N2-Acetyl-L-ornithine amidohydrolase | H2O + N-Acetylornithine <-> Acetate + Ornithine | cytosol | 3.5.1.14, 3.5.1.16 | TPET_RS05730 | -
Carbamoyl-phosphate:L-ornithine carbamoyltransferase | Ornithine + Carbamoylphosphate -> Phosphate + H+ + Citrulline | cytosol | 2.1.3.3 | TPET_RS08410 | -
L-ornithine carboxy-lyase (putrescine-forming) | Ornithine + H+ -> CO2 + Putrescine | cytosol | 4.1.1.17 | - | -
ATP:N-acetyl-L-glutamate 5-phosphotransferase | ATP + N-Acetyl-L-glutamate <-> ADP + n-acetylglutamyl-phosphate | cytosol | 2.7.2.8 | TPET_RS05455 | -
N-acetyl-L-glutamate-5-semialdehyde:NADP+ 5-oxidoreductase (phosphrylating) | NADPH + H+ + n-acetylglutamyl-phosphate -> NADP + Phosphate + 2-Acetamido-5-oxopentanoate | cytosol | 1.2.1.38 | TPET_RS05445 | -